Haemophilus influenzae 86-028NP

Carbohydrate-active enzymes of this genome, by CAZy family (locus or protein name [GenBank protein]).
Taxonomy ID: 281310
Lineage: cellular organisms; Bacteria; Pseudomonadati; Pseudomonadota; Gammaproteobacteria; Pasteurellales; Pasteurellaceae; Haemophilus; Haemophilus influenzae
Glycoside Hydrolases (GH) in 11 proteins; GlycosylTransferases (GT) in 29 proteins; Carbohydrate Esterases (CE) in 2 proteins; Carbohydrate-Binding Modules (CBM) in 2 proteins

GH3
  NTHI1132 (Nagz) [AAX87999.1]
GH19
  NTHI1736 (fragment) [AAX88523.1]
GH23
  NTHI0338 [AAX87293.1]
  NTHI0921 (MltC) [AAX87809.1]
  NTHI0995 (SlT) [AAX87876.1]
GH24
  NTHI1880 [AAX88640.1]
GH77
  NTHI1810 (MalQ) [AAX88581.1]
GH102
  NTHI0205 (MltA) [AAX87182.1]
GHnc
  NTHI0587 [AAX87511.1]
GT2
  NTHI0773 (LgtF) [AAX87683.1]
  NTHI1474 (LgtD) [AAX88289.1]
  NTHI2002 (LsgF) [AAX88751.1]
  NTHI2003 (LsgE) [AAX88752.1]
GT4
  NTHI2005 (LsgC) [AAX88754.1]
GT5
  NTHI1806 (GlgA) [AAX88577.1]
GT8
  NTHI0365 (LgtC) [AAX87317.1]
  NTHI1750 [AAX88536.1]
GT9
  NTHI0368 (OpsX) [AAX87320.1]
  NTHI0649 (WaaQ) [AAX87572.1]
  NTHI1272 (RfaF) [AAX88111.1]
GT19
  NTHI1220 (LpxB) [AAX88071.1]
GT25
  NTHI0677 (Lic2A) [AAX87599.1]
  NTHI0913 (Lex2B) [AAX87802.1]
  NTHI0926 (LpsA) [AAX87813.1]
  NTHI2004 (LsgD) [AAX88753.1]
GT28
  NTHI1305 (MurG) [AAX88139.1]
GT30
  NTHI0772 (KdtA) [AAX87682.1]
GT35
  NTHI1803 (GlgP) [AAX88576.1]
GT41
  NTHI1448 [AAX88267.1]
  NTHI1985 [AAX88735.1]
GT42
  NTHI0472 (Lic3A) [AAX87409.1]
  NTHI1034 (Lic3A2) [AAX87911.1]
GT51
  NTHI0567 (MrcA) [AAX87492.1]
  NTHI0997 (MtgA) (fragment) [AAX87878.1]
  NTHI2031 (MrcB) [AAX88775.1]
GT52
  NTHI2006 (LsgB) [AAX88755.1]
GT119
  NTHI1304 (FtsW) [AAX88138.1]
  NTHI0038 (MrdB) [AAX87034.1]
CE9
  NTHI0226 (NagA) [AAX87200.1]
CE11
  NTHI1312 (LpxC) [AAX88145.1]
CBM48+GH13
  NTHI1808 (GlgX) [AAX88579.1]
  NTHI1809 (GlgB) [AAX88580.1]